Regulon: AT4G18450 targets
Species: Arabidopsis thaliana
Database: PlantRegMap
Family: ERF
Product: Integrase-type DNA-binding superfamily protein
Method: promoter scan with the factor's binding motif, no further support

Genes with the motif in their promoter (1287):
AT4G10060, AT3G26922, AT5G60000, AT1G77370, AT5G35290, AT5G66080, SINAT2, AT5G48200, AT3G13440, AT5G53910, AT5G42440, NRAMP2, AT5G61610, AT1G72810, AT4G34090, AT4G19865, AT1G55030, AT4G05460, AT3G29036, AT3G51180, AT5G65120, AT4G16915, AT3G24850, CSTF64, AT3G44006,
BAG4, AT1G77540, AT2G42240, DRT100, AT1G63360, SDN3, HA5, AT1G55365, AAE5, AT2G45940, TLP6, RBL, AT3G60440, AT2G25697, AT3G46080, GSL1, RHC2A, AT5G60030, FBA4, AT3G09890, AT2G15110, AT1G30475, AT4G03630, AT1G76954, PAKRP1,
LBD4, AT2G18917, SEC5A, AT2G07440, SPH1, HUA2, AT3G55590, AT2G42230, AT5G50780, AT1G01448, MTP11, RLK4, AT4G39060, AT1G23850, NDF5, AT5G02430, GFA2, AT1G51310, AT5G11310, AT5G22730, CINV1, CORI3, AT1G63340, AT2G44700, GDI1,
AT4G02725, AT3G51270, AT2G41650, ABF4, AT3G12880, AT5G52380, AT4G05170, SDN1, AT2G36895, AT4G35295, AT1G65070, AT2G45290, AT1G26921, AT5G25420, ATP-PRT2, PAR2, AT4G26555, AT2G43760, AT5G09560, AT2G25320, AT1G55380, AT1G25180, AT3G13175, AT4G20760, AT1G68440,
AT5G51360, AT1G35617, AT4G01330, AT3G51250, AT1G10300, WRKY19, AT3G10610, FIS1B, OS9, AT3G43340, pde191, AT3G43583, AT1G12180, EDA4, AT3G06440, RCY1, AT4G33170, SD3, AT1G34010, AT4G06583, AT1G52490, ABCA2, UGD1, AT5G42635, PES2,
AT1G76728, AT2G19050, AT3G01142, AT1G73820, AT5G49435, AT3G11390, AT2G29780, RPS6, AT4G09430, AT2G44940, AT5G38520, AT2G44660, AT5G59020, AT2G29170, AT5G54240, SPHK2, AT4G11355, AT2G29830, AT3G27865, AT1G31760, AAP8, smB, HMGB5, AT2G29679, AT1G32660,
HEB1, ABCE3, AT3G62710, AT4G31170, VPS20.2, AT1G01670, AT1G19260, AT2G16020, ABCG32, GAF1, AT3G51265, DER2.1, AT5G26180, AT5G02450, FDM3, AT1G76590, AT5G06490, AT2G35970, AT5G41170, TBL42, CDPK6, AT1G64583, AT4G19980, NF-YC7, AT5G04790,
AT5G55135, AT5G01010, AT3G53270, AT2G42460, SPR1, AT5G65850, LpxC4, AT5G10630, AT2G05760, AT2G29800, AT1G05925, AT5G14030, AT2G01050, AT4G05490, AT3G60980, DBR1, AT1G15180, AT3G19520, AT3G21790, AT4G39753, PRMT1A, AT4G25390, CYP71A19, AT4G28180, DOF4.5,
WAG1, CNX3, AT3G15780, AT4G40065, ATK1, AT4G22760, AT5G48530, AT5G28750, AT2G19180, MED6, AT1G23970, OPT4, AT4G31210, AT2G40520, AT2G44525, AT5G35180, AT3G24690, ty2, AT1G50350, AT4G02940, AT1G44740, AT4G20030, LPD1, ALPHA-VPE, EMB3147,
AT1G78840, AT5G41270, AT3G18190, AT1G58220, AT2G44195, AT3G32200, AT5G02570, PPR40, AT4G39550, AT5G05120, AT4G14548, PAB7, AT5G40500, AT4G18590, AT3G61260, GIK, VIM4, RECQ4A, AT3G45525, AT1G13910, AT3G45740, AT4G19580, ABCE1, AT4G22400, AT1G32225,
AT2G15630, AT3G44150, POR C, AT4G39745, AT2G11623, AT4G22940, JAZ8, GSL05, AT5G22180, AT2G25740, AT5G18740, AT3G14920, LpxC1, AT2G44578, AT3G42130, AT5G03590, AT3G08505, AT3G41761, AT1G17850, AT5G11430, MED9, AT1G29470, FRS1, UMAMIT40, AT3G56300,
AT4G16215, AT3G19920, AT3G02710, AT3G59640, AT3G44240, AT1G54310, AT1G65032, AT1G48230, AT1G27470, LBD1, AT3G63390, AT2G17360, AT1G27480, AT4G28800, TIF3B1, AT5G05420, AT3G07290, RAB1C, AT3G32896, GDPD5, RPA1A, AT3G28410, AT2G11773, AT2G02440, HSK,
AT1G25300, AT3G15356, AT4G17920, AT2G10920, AT1G15175, ELC, YCF37, AT1G49380, AT2G37730, AT4G13500, AT3G28430, AT1G32650, FKBP15-1, RLP31, AT1G70860, AT1G50000, AT3G02080, AT1G77350, AT3G04890, OTLD1, AT5G09540, AT1G07830, AT3G44430, RRP4, AAC2,
MYB97, CIPK17, SVR3, AT5G48040, SNX2b, AT3G30220, AT1G70581, AT1G07025, AT2G44410, AT5G66960, AT1G18540, AT4G10596, AT4G29700, AT1G03910, AT3G13180, AT5G06330, AT3G32930, WAKL5, AT2G16460, AT4G15955, G6PD5, VCR, AT1G53080, AT1G10000, AT2G43460,
AT2G04235, CIPK9, FRI, AT1G27520, AT1G47790, FES1, NF-YB11, AT5G36780, AT1G73560, AT5G04800, CYP71B21, AT2G40020, PDE320, AT2G45930, AT5G09210, RHA1B, AT5G44710, AT3G55690, AT2G25520, AT3G44950, AT3G25430, AT1G67300, AT5G60590, AT2G06166, RBL7,
AT5G52530, AT3G04600, AT3G05770, c-NAD-MDH1, AT4G12005, AT5G13590, AT4G04957, MEE50, NRAMP6, AT5G57567, FLA8, AT3G13280, EXP3, AT2G16019, AT2G04340, AT3G19400, AT3G50420, AT1G36150, AT4G17483, AT5G18040, TUA2, AT4G37190, AT4G15730, AT2G25430, AT3G62900,
AT1G77122, HIS1-3, APPR6, AT4G36550, AMT1;4, AT1G28940, PQL3, AT3G13240, AT3G19740, AT1G70250, AT4G28005, ATZW10, AT5G28340, AT1G01453, AT1G31730, AT1G48730, AT3G61340, PRT1, TOP3A, AT3G23420, AT2G44860, AT5G12190, AT3G28899, AT2G42720, ARI12,
AT5G62950, AT3G32905, CXIP1, XRN2, AT2G03380, ATCG00230, AER, GAUT7, AT1G68980, AT3G29765, AT2G39300, AT1G45015, PUM13, AT5G45490, AT2G07779, AT1G77340, VAMP714, AT3G14060, AT1G29355, PFC1, AT3G12870, AT5G40660, DEG15, RBP45B, AT3G05450,
AT2G19920, SDR5, AT3G21000, AT5G25754, LBD11, AT1G56130, AT5G18920, AT3G19940, AGO3, GOA, LHCB4.2, KMS2, AT5G66540, AT1G67160, FD3, AT5G55640, AT4G16920, AT3G18620, AT5G25550, BRU6, AT1G47940, AT3G28320, AT2G46190, AT1G21960, VIM2,
AT1G53780, AT3G50250, AT2G05220, GBF2, AT1G33710, AT3G42310, VAMP726, U6-29, DRM2, AT4G36000, MIR404, AT2G46290, AT4G16560, AT1G50450, HTR11, REV7, AT2G15292, AT1G23220, NF-YC6, AT3G19440, AT4G34910, AT1G54930, AT3G17845, AT1G24735, AT3G24190,
INDH, AT5G24710, PARG2, AT3G10986, ADR1-L1, RPL23AA, PUB39, CYP71B9, NRPA2, AT3G57440, AT2G32179, GLN1.3, MEF8, AT2G10921, AT5G04350, AT4G10630, PGSIP2, AT1G52110, AT5G38650, AGL26, AT3G04150, CID8, NF-YB13, AT1G02620, AT4G03620,
AT3G13225, MEE15, AT5G51740, EMB2421, ORTHL, CNGC16, AT5G34830, AT2G19060, AT2G33760, AT2G07363, AT1G74330, AT1G28760, AT5G17847, AT2G15610, AT5G38990, AT4G24830, AT5G10540, AT4G04925, AT1G28304, AT1G06002, GRP23, AT2G42450, AT1G22080, AT1G34315, AT3G13030,
MIR845a, AT2G46230, AT5G18790, AT2G29590, AT2G32000, AUG2, AT4G02750, GSTU4, AT1G55625, AT5G01670, AT4G07786, MIR420, ARFC1, CSLE1, PRA1.G1, AT1G28307, AT5G52930, AT5G60010, AT5G18330, AT1G14940, AT5G41614, AT1G19680, MAP18, AT1G27090, AT5G25752,
BPM4, AT5G32613, AT1G33220, AT1G24851, STN8, AT5G27470, MIR406, AT1G68770, PRSL1, AT1G74390, COPT3, AT1G61700, AT5G46030, NRPB5, AT4G19130, AT4G13110, AT1G73320, AT4G24070, AT1G71490, ARV1, AT4G28440, AT2G35795, AT4G32350, AT3G57460, HDG10,
ENODL18, AT5G01910, NOGC1, REN1, AT5G28262, EX2, AT4G30310, UCNL, AT4G24840, AT4G17910, AT3G03980, AT5G62330, AT5G18220, AT2G44090, AT1G48580, AT2G38365, maMYB, AT2G29810, AT3G13277, AT1G11630, CHX9, EDA11, TGH, MAP1D, BSK11,
RHL2, AT1G02070, AT2G43990, AT5G46160, AT2G43690, AT1G67480, AT3G12502, AT1G23465, AT1G07840, AT3G60320, AT2G06555, AT1G25025, AT3G01380, AT5G01445, CSDP1, AT1G34300, AT1G25112, AT2G40095, AT5G62370, AT3G28810, AT5G11760, AT2G40450, AT2G15670, AT3G23760, AT2G32315,
AT2G44640, AT3G58020, AT2G24395, AT1G15790, AT5G52030, MST1, MGT4, TBL30, AT5G61180, AT5G60080, AT1G75370, SIEL, ALIS1, TBL1, AT4G09660, CYP89A6, AT1G48210, AT3G25805, AT1G72130, RLP55, AT5G04050, AT1G59885, AT1G31050, AT5G26731, emb1187,
IMPL1, AT2G17970, AT5G50650, emb1513, AT5G18800, SWAP70, AT1G21320, AT2G15500, AT1G73875, AT1G27860, AAE18, AT3G27329, AT5G64710, NRPB8B, ARP6, AT5G28821, AT2G46910, GA3OX4, AT2G29860, AT4G22120, AT1G71290, AT1G20490, AT5G14280, AT2G11626, EIP9,
AT2G07743, AT3G14670, AT2G41980, AT5G43245, AT1G27430, VIM1, AT3G60490, EMB25, AT4G36600, FU, AT4G12950, Cand6, AT3G23970, AT2G26380, AT5G41100, AT4G14820, AT4G37950, AT5G52070, AT3G23940, PUM14, AT3G28310, AT1G15125, SIR, PLC2, HY5,
THY-2, AT3G32920, AT3G15351, NTRA, AT3G26920, AT4G21820, RMA3, AT4G21300, AT3G25660, RPS15AD, AT2G46100, AT2G16340, AT3G26147, AT3G50140, AT1G07990, GRP19, PLDBETA2, AT4G18860, AT3G47890, AT5G65610, SIRB, AT1G55630, DES1, AT3G29763, AT5G07980,
KAO2, EMP1, EMB2247, AT1G34160, CXE13, SPL10, AT3G04854, AT1G74290, AT4G31200, IRX14-L, AT2G07835, AT2G35075, AT1G80470, AT2G42395, RPL27AB, AT5G14150, AT5G51090, AT1G63400, AT1G09520, AT3G18350, AT5G03350, AT1G36070, ATMRK1, AT5G55680, AT3G15111,
AT4G21240, NHL8, AT5G01280, AT4G31760, AT4G25710, CYP98A9, XDH2, AT5G57830, AT2G12190, AT1G55090, AT5G41265, AT5G65880, AT3G13190, AT4G38490, RLP50, AT5G43200, AT4G12917, AT5G23700, AT4G26380, AT3G23770, AT5G19050, AT4G25719, AT2G16190, RPL9, ATS,
AT1G63350, AT5G03100, PGP10, AT2G01554, AT3G02630, AT1G48200, AT1G01870, ARI10, MIR472, AT3G47830, AT2G41190, TTN5, AT5G17000, AT2G19270, AT5G35300, AT2G06000, GEX2, AT4G26040, TOC64-V, AT5G32450, AT5G11230, AT2G14700, AT1G47800, AT4G10800, AT2G01640,
AT4G29410, AT4G22650, AT1G19485, UCC3, AT2G42650, GPT2, ZIP6, AT3G09750, AT1G68300, AT1G12650, AT1G63810, AT3G62200, AT4G09587, Mik, AT3G28193, AT2G32310, AT1G47340, AT3G47380, AT1G30925, DMS11, GEM, AT1G22010, AT5G44230, AT1G55000, AT1G05350,
AT1G76960, AT4G38552, AT2G02061, SBT3.5, AT1G11710, AT5G15175, AT1G67170, AT1G07820, AT1G15530, ACA11, AT3G01630, AT1G20420, AT5G64400, AT2G44820, AT3G27770, LSF1, WYR, AT2G47115, AT4G17360, AT3G14740, CHX25, AT5G44940, AT5G65340, AT1G26470, PUM20,
AT1G78750, AT4G09810, AT1G34150, AT3G55780, AT4G39590, AT1G27008, AT1G03070, MAA3, FLA16, AT3G61105, AT2G26810, WTF9, AT4G01023, AT5G63085, AT4G03090, AT2G42920, AT5G38190, AT3G51580, AT3G15534, ASG3, AT2G07240, AT1G50380, AT1G43310, AT5G28400, AT1G16630,
AT3G01331, ZW2, AT3G60300, UNE18, AT1G57730, AT5G18320, QQT1, AT3G26490, LCV3, AT1G74456, CIPK4, AT5G16980, AT1G68200, AT1G79075, AT2G46420, NAC064, AT2G27480, UTR1, AT1G25097, FOP1, BSK9, AT2G20635, AT1G05930, AT5G54550, FCLY,
AT1G12230, AT2G15042, AT5G50550, SMO2-2, AT2G24513, NIG1, AT1G09483, AT4G19270, AT2G27505, AT5G28310, AT1G32030, AT2G48130, AT1G47497, AT3G60270, AT1G38950, AT2G18900, AT3G17720, AT1G21327, AT4G30760, AT4G05095, AT3G18230, GSTU13, AT3G60960, AT1G12290, AT1G10530,
AT3G24516, RWA4, AT5G49040, AT2G26620, AT1G19620, AT1G24290, RLP16, AT4G19985, AT1G63390, EXPA9, AT1G17150, RAN3, LPLAT1, AFP2, NAC004, AT1G01250, CW7, AT4G14170, AT4G23500, AT2G46300, AT5G45210, ATMG01070, AT3G21295, TSC10B, DIM1A,
AT4G21660, AT5G40670, AT5G49900, AT3G51560, AT3G51570, AT3G18530, AT2G40480, HY2, AT1G55390, AT1G71280, MEE12, CDKD1;3, AT1G23037, AT4G17565, HSFA7A, AT5G45790, AT4G31180, AGD1, AT2G45860, AE7, AT4G11393, AT4G08878, AT2G33840, AT5G09445, AT1G04930,
DRT102, AT5G40520, AT1G68280, AT5G24593, AT3G11470, AT2G48121, AT2G23348, UGT71C3, AT3G12835, AT5G55855, AT5G02950, AT2G39415, PYL7, CRF6, GDAP1, PAP23, AT2G01310, AT3G25577, AT4G26120, GS1, AT1G76170, AT2G44770, AT1G23280, PIPK11, TRFL5,
AT1G05280, AT3G47630, AT3G04850, AT5G10920, AT5G57345, COL3, SKIP4, AT3G10440, PRD1, RH1, SIGF, AT1G51172, AT3G42060, AT4G11870, AT1G27420, AT1G22882, ACR11, AT5G08420, AT5G65609, AT4G18580, AT1G17860, AT5G27730, AT3G23750, AT1G50740, AT5G05657,
PIA1, AT1G57540, AT3G18570, AT4G04402, AT3G42150, CIPK7, AT2G40570, MKK10, AT4G11800, AT3G02590, AT3G13275, AT3G44830, AT3G50540, AT5G67245, AT1G51380, AT5G41590, EMB2217, AT5G01881, NUDT10, AT1G36078, AT3G27500, BIO1, BAG6, AT1G08750, RPL24,
AT1G63280, AT5G02700, RPS10B, PLL1, AT5G16740, HO4, AT1G73710, AT1G33840, LRX3, AT1G23950, ARI9, SRS, AT4G30150, ENODL22, GH9B18, AT2G32320, AT2G36570, AT5G35890, WPP1, MAPKKK17, AT5G63080, AT1G17520, SOS4, AT4G07932, AT4G30750,
AT4G01200, PP2-A7, AT3G58090, ATUBC2-1, AT1G27880, AT1G24822, AT2G37690, AT5G65840, AT2G33180, AT4G19900, AT5G28320, TIM44-1, AT1G64680, AT1G73550, AT4G30100, MEE48, AT2G32170, KIWI, AT5G44574, AT4G29415, AT4G36140, AT1G62422, AT5G65575, ASHH1, AT5G58370,
AT1G16570, AT2G19280, DL1E, Cpn60beta2, AT5G40530, AT2G01422, AT2G05812, PHT3;2, AT1G73325, SELT, AT5G59850, AT5G06350, AT5G27650, AT4G01593, AT1G78915, AT4G27050, LYK5, AT5G10890, AT5G55505, CNBT1, AT3G52460, AT1G61690, AT4G19730, AT5G47930, AT5G25400,
AT1G48950, AT1G44542, ALMT9, AT5G58000, ETP1, CPK34, AT5G36690, AT5G09390, MIR823, IAR1, ATXR2, NOF1, AT3G46070, AT3G42630, AT5G06590, MAPKKK15, AT2G37110, AT5G27460, SDN2, CKS, TRXF2, NMNAT, AT5G03870, CER9, AT2G27720,
AT1G35900, CPNIFS, AT1G66650, AT3G60150, CLE16, AT5G05710, AT1G19470, AT5G09380, AT1G11390, HDA9, AT3G24506, FRS5, AT5G20740, AT3G44980, MCM8, AT2G32160, CaS, ATPUP13, PRA1.B2, AT1G09730, AT1G29320, AT5G58020, AT1G24996, AT1G16220, AT1G19650,
AT5G49152, AT5G04047, BARD1, ARC3, AT5G14011, REV3, BZIP61, AGP17, AT3G48237, TAFII21, AT3G48810, AACT1, emb2204, AT2G04845, AT5G53440, AT2G22030, AT5G48770, AT2G24780, AT1G78265, AT4G12010, AT3G13882, AT2G19680, AT3G21330, AT1G74400, AT1G49610,
AT5G48710, AT2G37680, AT3G08520, AT3G44704, AT3G01705, BRCA2(IV), AT3G01513, MIR777, AT3G01930, RABA2c, AT1G19460, AT1G75810, AT2G26470, NTMC2T5.1, PHT3;1, FRA1, AT5G63480, AT1G34110, AT1G32420, AT1G80720, TDP1, AT5G10625, AT4G25386, AT1G12845, AT4G19390,
PRS3, AT5G15220, AT3G15010, SPL2, AT1G51580, AT2G32130, AT1G20410, ATL63, ENODL16, AT4G35987, AT3G48800, AT3G44400, HON4, AT3G52360, AT3G05570, AT1G33080, SMO1-2, AT1G31150, IQD27, OTP51, NMD3, AT5G63440, AT4G01328, AT4G16900, AT1G49832,
AT5G53700, AT5G45200, AT4G12510, CYP705A18, PTB1, AT2G14460, HPL1, AT5G16375, PD1, UPS2, PAB4, AT2G31981
